# Glycosaminoglycan biosynthesis - heparan sulfate / heparin - Phaethon lepturus (White-tailed tropicbird)
KEGG pathway plet00534
Organism: Phaethon lepturus (White-tailed tropicbird) (Eukaryotes > Animals > Birds > other Neoaves)
The steps and any description are KEGG's general ones. This genome's genes are matched to them by orthology.
Class: Metabolism > Glycan biosynthesis and metabolism

Glycosaminoglycan biosynthesis, heparan sulfate backbone (module M00059, complete in this genome)
(1) (Gal)2 (GlcA)1 (Xyl)1 (Ser)1 => (Gal)2 (GlcA)1 (GlcNAc)1 (Xyl)1 (Ser)1. UDP-N-acetyl-D-glucosamine + G00157 <=> UDP + G00162 (R05930, EC 2.4.1.223). Catalysed by alpha-1,4-N-acetylglucosaminyltransferase EXTL2: EXTL2 (104619988); alpha-1,4-N-acetylglucosaminyltransferase EXTL3: EXTL3 (104627152).
(2) (Gal)2 (GlcA)1 (GlcNAc)1 (Xyl)1 (Ser)1 => (Gal)2 (GlcA)2 (GlcNAc)1 (Xyl)1 (Ser)1. UDP-D-glucuronate + G00162 <=> UDP + G00163 (R05935, EC 2.4.1.225). Catalysed by glucuronyl/N-acetylglucosaminyl transferase EXT1: 104618170; glucuronyl/N-acetylglucosaminyl transferase EXT2: EXT2 (104619405).
(3) (Gal)2 (GlcA)2 (GlcNAc)1 (Xyl)1 (Ser)1 => (Gal)2 (GlcA)2 (GlcNAc)2 (Xyl)1 (Ser)1. UDP-N-acetyl-D-glucosamine + G00163 <=> UDP + G00164 (R05936, EC 2.4.1.224). Catalysed by alpha-1,4-N-acetylglucosaminyltransferase EXTL3: EXTL3.

Glycosaminoglycan biosynthesis, linkage tetrasaccharide (module M00057, partly present)
(1) [Protein]-L-serine => (Xyl)1 (Ser)1. UDP-D-xylose + [Protein]-L-serine <=> UDP + G00154 (R05925, EC 2.4.2.26). Catalysed by protein xylosyltransferase: XYLT1 (104625429), XYLT2 (104621732).
(2) (Xyl)1 (Ser)1 => (Gal)1 (Xyl)1 (Ser)1. UDP-D-galactose + G00154 <=> UDP + G00155 (R05926, EC 2.4.1.133). Catalysed by xylosylprotein 4-beta-galactosyltransferase: B4GALT7 (104620030).
(3) (Gal)1 (Xyl)1 (Ser)1 => (Gal)2 (Xyl)1 (Ser)1. UDP-D-galactose + G00155 <=> UDP + G00156 (R05927, EC 2.4.1.134). Catalysed by galactosylxylosylprotein 3-beta-galactosyltransferase: B3GALT6 (104620975).
(4) (Gal)2 (Xyl)1 (Ser)1 => (Gal)2 (GlcA)1 (Xyl)1 (Ser)1. Reaction R05928. No gene is listed for this step.

Further reactions
- G00164 + UDP-D-glucuronate <=> G00165 + UDP (R10138, EC 2.4.1.225). Catalysed by glucuronyl/N-acetylglucosaminyl transferase EXT1: 104618170; glucuronyl/N-acetylglucosaminyl transferase EXT2: EXT2.
- G00165 + UDP-N-acetyl-D-glucosamine <=> G13062 + UDP (R10139, EC 2.4.1.224). Catalysed by glucuronyl/N-acetylglucosaminyl transferase EXT1: 104618170; glucuronyl/N-acetylglucosaminyl transferase EXT2: EXT2.

Other genes on the map
- 104628416: bifunctional heparan sulfate N-deacetylase/N-sulfotransferase 1 [K02576; EC 3.5.1.-, 2.8.2.8]
- NDST2 (104628770): bifunctional heparan sulfate N-deacetylase/N-sulfotransferase 2 [K02577; EC 3.5.1.-, 2.8.2.8]
- 104627098: bifunctional heparan sulfate N-deacetylase/N-sulfotransferase 3 [K02578; EC 3.5.1.-, 2.8.2.8]
- 104618530: bifunctional heparan sulfate N-deacetylase/N-sulfotransferase 4 [K02579; EC 3.5.1.-, 2.8.2.8]
- GLCE (104613898): D-glucuronyl C5-epimerase [K01793; EC 5.1.3.17]
- HS2ST1 (104614906): heparan sulfate 2-O-sulfotransferase 1 [K02513; EC 2.8.2.-]
- 104622805: LOW QUALITY PROTEIN: heparan-sulfate 6-O-sulfotransferase 1-like [K02514; EC 2.8.2.-]
- HS6ST3 (104615904): heparan-sulfate 6-O-sulfotransferase 3 [K08103; EC 2.8.2.-]
- HS3ST1 (104624297): heparan sulfate glucosamine 3-O-sulfotransferase 1 [K01024; EC 2.8.2.23]
- 104615954: heparan sulfate glucosamine 3-O-sulfotransferase 1-like [K01024; EC 2.8.2.23]
- HS3ST2 (104628415): heparan sulfate glucosamine 3-O-sulfotransferase 2 [K07808; EC 2.8.2.29]
- 104619594: heparan sulfate glucosamine 3-O-sulfotransferase 3B1 [K07809; EC 2.8.2.30]
- HS3ST5 (104628788): heparan sulfate glucosamine 3-O-sulfotransferase 5 [K08104; EC 2.8.2.23]

Modules complete in this genome
- Glycosaminoglycan biosynthesis, heparan sulfate backbone (M00059)
